Glycolate biosynthesis in Pollutimonas subterranea

Class: Organic acid metabolism. Proteins placed by automatic annotation (unreviewed entries).

Sub-pathway: glycolate from 2-phosphoglycolate
Step 1 of 1: phosphoglycolate phosphatase (EC 3.1.3.18). Genes: CR159_13640 (A0A2N4U2V3)
  2-phosphoglycolate + H2O = glycolate + phosphate [RHEA:14369]
